Clusters of the STRING functional association network
Organism: Saccharopolyspora erythraea NRRL 2338

Bacterial transcriptional regulator, and Cyclophilin-like domain superfamily: SACE_RS04050, SACE_RS07610, pxpA, alpH, SACE_RS07625, SACE_RS07630, kdgR, SACE_RS12845, SACE_RS13485, SACE_RS13695, iclR, pcaR-2, SACE_RS19140, SACE_RS21130, SACE_RS22685, kdgR-2, pcaR-3, SACE_RS25525, gylR, SACE_RS26880, SACE_RS29485, ssfR, ssfR-2, SACE_RS32520
Bacterial transcriptional regulator: SACE_RS04050, kdgR, SACE_RS12845, SACE_RS13485, SACE_RS13695, iclR, pcaR-2, SACE_RS19140, SACE_RS21130, SACE_RS22685, kdgR-2, SACE_RS25525, gylR, SACE_RS26880, ssfR, ssfR-2
Bacterial transcriptional regulator: SACE_RS04050, SACE_RS19140, SACE_RS21130, SACE_RS22685, kdgR-2, ssfR
Bacterial transcriptional regulator: kdgR, iclR, pcaR-2, SACE_RS25525, ssfR-2
Cyclophilin-like domain superfamily, and NRAMP family: SACE_RS07610, pxpA, alpH, SACE_RS07625, SACE_RS07630
Mixed, incl. D-serine metabolic process, and Gluconate transporter: SACE_RS25570, kdgR-3, SACE_RS25580, SACE_RS25585, SACE_RS25590, SACE_RS25595
Pentose phosphate pathway, and Glycolysis: gnd2, prsA, eno, glpX, rbsK, rpi, glk, pfkA, kdgA, edd, ppgK, SACE_RS09195, rpe, gap, pgk, tpiA,, devB, opcA, zwf,, pgiA, tal, tkt, prsA-2, fbp, rbsK-2, tktA2, SACE_RS16270, SACE_RS21095, SACE_RS21100, zwf3, serA-4, SACE_RS23100, kdgK, SACE_RS23935, fucA, SACE_RS25160, SACE_RS25600, pyk3, SACE_RS27620, SACE_RS27625, SACE_RS28650, kdgK-2, serA-6, gpmA, fba,, nagC4
ABC transporters, and Amino acid ABC transporter, permease protein, 3-TM domain: SACE_RS00355, SACE_RS00360, SACE_RS00365, SACE_RS00370, SACE_RS00375, metN, SACE_RS03965, SACE_RS03970, SACE_RS08570, gluD, SACE_RS08585, gluB1, SACE_RS08595, SACE_RS10865, SACE_RS10870, SACE_RS10875, SACE_RS11765, SACE_RS13535, SACE_RS19235, SACE_RS19240, SACE_RS19245, sfbB, SACE_RS22455, SACE_RS22460, SACE_RS22465, livG, SACE_RS22475, SACE_RS38200, SACE_RS23605, SACE_RS23610, SACE_RS23615, SACE_RS23620, SACE_RS23625, SACE_RS23645, SACE_RS23650, SACE_RS23655, SACE_RS23660, SACE_RS23665, SACE_RS23670, SACE_RS26140, SACE_5842, ehuA, ehuD, ehuC, ehuB, SACE_RS30800, SACE_RS30805, SACE_RS30810, SACE_RS30815, SACE_RS35160, SACE_RS35165, SACE_RS35170
Mixed, incl. Amino acid transmembrane transport, and ABC transporter membrane protein permease protein ArtM/GltK/GlnP/TcyL/YhdX-like: metN, SACE_RS03965, SACE_RS03970, SACE_RS08570, gluD, SACE_RS08585, gluB1, SACE_RS08595, SACE_RS19235, SACE_RS19240, SACE_RS19245, sfbB, SACE_RS22455, SACE_RS22460, SACE_RS22465, livG, SACE_RS22475, SACE_RS38200, SACE_RS23605, SACE_RS23610, SACE_RS23615, SACE_RS23620, SACE_RS23625, SACE_RS23645, SACE_RS23650, SACE_RS23655, SACE_RS23660, SACE_RS23665, SACE_RS23670, SACE_RS26140, SACE_5842, ehuA, ehuD, ehuC, ehuB, SACE_RS35160, SACE_RS35165, SACE_RS35170
ABC-type amino acid transporter activity, and ABC transporter membrane protein permease protein ArtM/GltK/GlnP/TcyL/YhdX-like: metN, SACE_RS03965, SACE_RS03970, SACE_RS08570, gluD, SACE_RS08585, gluB1, SACE_RS08595, SACE_RS19235, SACE_RS19240, SACE_RS19245, sfbB, SACE_5842, ehuA, ehuD, ehuC, ehuB, SACE_RS35160, SACE_RS35165, SACE_RS35170
Amino acid ABC transporter, permease protein, 3-TM domain, and ABC-type amino acid transport system, ATPase component, HisP-type: gluD, SACE_RS08585, gluB1, SACE_RS08595, SACE_RS19235, SACE_RS19240, SACE_RS19245, SACE_5842, ehuA, ehuD, ehuC, ehuB, SACE_RS35160, SACE_RS35165, SACE_RS35170
Pentose phosphate pathway, and Glycolysis: prsA, eno, glpX, rbsK, rpi, glk, pfkA, kdgA, edd, ppgK, rpe, gap, pgk, tpiA,, pgiA, tal, tkt, prsA-2, fbp, rbsK-2, tktA2, SACE_RS21095, SACE_RS21100, SACE_RS23100, kdgK, SACE_RS23935, fucA, SACE_RS25160, pyk3, SACE_RS27620, SACE_RS27625, SACE_RS28650, kdgK-2, fba,, nagC4
Amino acid ABC transporter, permease protein, 3-TM domain, and ABC-type amino acid transport system, ATPase component, HisP-type: gluD, SACE_RS08585, gluB1, SACE_RS08595, SACE_RS19235, SACE_RS19240, SACE_RS19245, SACE_5842
Pentose phosphate pathway, and Glycolysis: prsA, eno, glpX, rbsK, rpi, pfkA, rpe, gap, pgk, tpiA,, pgiA, tal, tkt, prsA-2, fbp, rbsK-2, tktA2, SACE_RS21095, SACE_RS21100, SACE_RS23100, fucA, SACE_RS25160, pyk3, SACE_RS27620, SACE_RS27625, fba,
Glycolysis, and Transketolase activity: eno, glpX, pfkA, gap, pgk, tpiA,, pgiA, tal, tkt, tktA2, pyk3, fba,
Mixed, incl. Branched-chain amino acid transport, and Leucine-binding protein domain: SACE_RS22455, SACE_RS22460, SACE_RS22465, livG, SACE_RS22475, SACE_RS38200, SACE_RS23605, SACE_RS23610, SACE_RS23615, SACE_RS23620, SACE_RS23625, SACE_RS23645, SACE_RS23650, SACE_RS23655, SACE_RS23660, SACE_RS23665, SACE_RS23670, SACE_RS26140
Branched-chain amino acid transport, and Leucine-binding protein domain: SACE_RS22455, SACE_RS22460, SACE_RS22465, SACE_RS22475, SACE_RS23650, SACE_RS23655, SACE_RS23660, SACE_RS23665, SACE_RS23670, SACE_RS26140
Branched-chain amino acid transport, and Leu/Ile/Val-binding protein: SACE_RS23650, SACE_RS23655, SACE_RS23660, SACE_RS23665, SACE_RS23670
Mixed, incl. Metallodipeptidase activity, and L-threonine ammonia-lyase activity: SACE_RS38200, SACE_RS23605, SACE_RS23610, SACE_RS23615, SACE_RS23620, SACE_RS23625
Glycolysis, and Pentose shunt: pfkA, pgiA, tal, tkt, fba,
Mixed, incl. Glycine betaine transport, and ABC-type glycine betaine transport system, substrate-binding domain: SACE_RS00355, SACE_RS00360, SACE_RS00365, SACE_RS00370, SACE_RS00375, SACE_RS10865, SACE_RS10870, SACE_RS10875, SACE_RS11765, SACE_RS13535, SACE_RS30800, SACE_RS30805, SACE_RS30810, SACE_RS30815
Mixed, incl. ABC-type glycine betaine transport system, substrate-binding domain, and Glycine betaine transport: SACE_RS00360, SACE_RS00365, SACE_RS00370, SACE_RS00375, SACE_RS30800, SACE_RS30805, SACE_RS30810, SACE_RS30815
Glycine betaine transport, and Modified amino acid transmembrane transporter activity: SACE_RS10865, SACE_RS10870, SACE_RS10875, SACE_RS11765, SACE_RS13535
Mixed, incl. Phosphate ion transport, and Polyphosphate kinase activity: SACE_RS04950, SACE_RS09535, relA, pvdS1, phoU, ppk, SACE_RS39590, SACE_RS39595, phnE, phnC, SACE_RS31975, SACE_RS31980, SACE_RS31985, SACE_RS31990, ppx1, pstB, pstA, pstC-1, phoS2
Phosphate ion transport, and Polyphosphate kinase activity: SACE_RS04950, SACE_RS09535, relA, pvdS1, phoU, ppk, SACE_RS39590, SACE_RS39595, ppx1, pstB, pstA, pstC-1, phoS2
Phosphate transport: phoU, pstB, pstA, pstC-1, phoS2
Polyphosphate kinase activity, and Ppx/GppA phosphatase: SACE_RS09535, relA, pvdS1, ppk, ppx1
Organic phosphonate transport, and NMT1/THI5 like: phnE, phnC, SACE_RS31975, SACE_RS31980, SACE_RS31985
Quorum sensing: SACE_RS01270, SACE_RS01275, appCC, SACE_RS01285, SACE_RS01290, dppA1, SACE_RS04175, SACE_RS04180, SACE_RS04185, SACE_RS04190, SACE_RS04830, estC-2, SACE_RS04840, dppC-1, SACE_RS04850, SACE_RS04855, SACE_RS06220, SACE_RS06225, SACE_RS06230, SACE_RS06235, SACE_RS10730, SACE_RS10735, SACE_RS10740, SACE_RS10745, SACE_RS12975, SACE_RS12980, SACE_RS12985, SACE_RS12990, SACE_RS12995, SACE_RS22060, SACE_RS22065, SACE_RS22070, SACE_RS39955, SACE_RS39960, SACE_RS22085, SACE_RS23360, SACE_RS23365, SACE_RS23370, oppB, ophB, SACE_RS23385, SACE_RS27720, SACE_RS27725, SACE_RS27730, SACE_RS27735, SACE_RS27740, SACE_RS30370, SACE_RS30375, SACE_RS30380, SACE_RS30385
Quorum sensing: SACE_RS01270, SACE_RS01275, appCC, SACE_RS01285, SACE_RS01290, dppA1, SACE_RS04175, SACE_RS04180, SACE_RS04185, SACE_RS04190, SACE_RS04830, estC-2, SACE_RS04840, dppC-1, SACE_RS04850, SACE_RS04855, SACE_RS06220, SACE_RS06225, SACE_RS06230, SACE_RS06235, SACE_RS10730, SACE_RS10735, SACE_RS10740, SACE_RS10745, SACE_RS12975, SACE_RS12980, SACE_RS12985, SACE_RS12990, SACE_RS12995, SACE_RS22060, SACE_RS22065, SACE_RS22070, SACE_RS39955, SACE_RS39960, SACE_RS22085, SACE_RS27720, SACE_RS27725, SACE_RS27730, SACE_RS27735, SACE_RS27740, SACE_RS30370, SACE_RS30375, SACE_RS30380, SACE_RS30385
Quorum sensing: SACE_RS01270, SACE_RS01275, appCC, SACE_RS01285, SACE_RS01290, dppA1, SACE_RS04175, SACE_RS04180, SACE_RS04185, SACE_RS04190, SACE_RS06220, SACE_RS06225, SACE_RS06230, SACE_RS06235, SACE_RS10730, SACE_RS10735, SACE_RS10740, SACE_RS10745, SACE_RS12975, SACE_RS12980, SACE_RS12985, SACE_RS12990, SACE_RS12995, SACE_RS22060, SACE_RS22065, SACE_RS22070, SACE_RS39955, SACE_RS39960, SACE_RS22085, SACE_RS27720, SACE_RS27725, SACE_RS27730, SACE_RS27735, SACE_RS27740, SACE_RS30370, SACE_RS30375, SACE_RS30380, SACE_RS30385
Quorum sensing: SACE_RS01270, SACE_RS01275, appCC, SACE_RS01285, SACE_RS01290, dppA1, SACE_RS04175, SACE_RS04180, SACE_RS04185, SACE_RS04190, SACE_RS06220, SACE_RS06225, SACE_RS06230, SACE_RS06235, SACE_RS10730, SACE_RS10735, SACE_RS10740, SACE_RS10745, SACE_RS22060, SACE_RS22065, SACE_RS22070, SACE_RS39955, SACE_RS39960, SACE_RS22085, SACE_RS27720, SACE_RS27725, SACE_RS27730, SACE_RS27735, SACE_RS27740, SACE_RS30370, SACE_RS30375, SACE_RS30380, SACE_RS30385
Quorum sensing: SACE_RS01270, SACE_RS01275, appCC, SACE_RS01285, SACE_RS01290, dppA1, SACE_RS04175, SACE_RS04180, SACE_RS04185, SACE_RS04190, SACE_RS06220, SACE_RS06225, SACE_RS06230, SACE_RS06235, SACE_RS10730, SACE_RS10735, SACE_RS10740, SACE_RS10745, SACE_RS27720, SACE_RS27725, SACE_RS27730, SACE_RS27735, SACE_RS27740, SACE_RS30370, SACE_RS30375, SACE_RS30380, SACE_RS30385
Mixed, incl. Oligopeptide/dipeptide ABC transporter, C-terminal, and Oligopeptide transport permease C-like, N-terminal domain: SACE_RS01270, SACE_RS01275, appCC, SACE_RS01285, SACE_RS01290, dppA1, SACE_RS04175, SACE_RS04180, SACE_RS04185, SACE_RS04190, SACE_RS06220, SACE_RS06225, SACE_RS06230, SACE_RS06235
beta-Lactam resistance: dppA1, SACE_RS04175, SACE_RS04180, SACE_RS04185, SACE_RS04190
Oligopeptide/dipeptide ABC transporter, C-terminal, and Oligopeptide transport permease C-like, N-terminal domain: SACE_RS01270, SACE_RS01275, appCC, SACE_RS01285, SACE_RS01290
Glycolysis: eno, gap, pgk, tpiA,, pyk3
Mixed, incl. Nickel cation transport, and Oligopeptide/dipeptide ABC transporter, C-terminal: SACE_RS27720, SACE_RS27725, SACE_RS27730, SACE_RS27735, SACE_RS27740
Peptide transport, and ABC transporter type 1, GsiC-like, N-terminal domain: SACE_RS22060, SACE_RS22065, SACE_RS22070, SACE_RS39955, SACE_RS39960
Peptide transport, and Peptide/nickel binding protein, MppA-type: SACE_RS12975, SACE_RS12980, SACE_RS12985, SACE_RS12990, SACE_RS12995
